A KEGG organism pathway
Organism: Claveliimonas bilis (Prokaryotes > Bacteria > Clostridia > Claveliimonas)
Projected from a reference pathway through KEGG orthologs, so not all of it need apply to this organism.

Reaction sequence 1 (genes listed for only part of it)
1. 3-Phospho-D-glycerate => 3-Phosphonooxypyruvate. 3-Phospho-D-glycerate + NAD+ <=> 3-Phosphonooxypyruvate + NADH + H+ (R01513, EC 1.1.1.95). Catalysed by D-3-phosphoglycerate dehydrogenase / 2-oxoglutarate reductase: EUBC25_25240.
2. 3-Phosphonooxypyruvate => O-Phospho-L-serine. O-Phospho-L-serine + 2-Oxoglutarate <=> 3-Phosphonooxypyruvate + L-Glutamate (R04173, EC 2.6.1.52). Catalysed by phosphoserine aminotransferase: EUBC25_25230.
3. O-Phospho-L-serine => L-Serine. Reaction R00582. No gene is listed for this step.

Reaction sequence 2 (genes listed for only part of it)
1. D-Ribulose 5-phosphate + Formaldehyde => D-arabino-Hex-3-ulose 6-phosphate. Reaction R05338. No gene is listed for this step.
2. D-arabino-Hex-3-ulose 6-phosphate => D-Fructose 6-phosphate. Reaction R05339. No gene is listed for this step.
3. D-Fructose 6-phosphate => D-Fructose 1,6-bisphosphate. ATP + D-Fructose 6-phosphate <=> ADP + D-Fructose 1,6-bisphosphate (R00756, EC 2.7.1.11). Catalysed by 6-phosphofructokinase 1: pfkA (EUBC25_10400); ATP-dependent phosphofructokinase / diphosphate-dependent phosphofructokinase: pfp (EUBC25_07780), pfkA (EUBC25_15170), pfp (EUBC25_19580).
4. D-Fructose 1,6-bisphosphate <=> D-Glyceraldehyde 3-phosphate. D-Fructose 1,6-bisphosphate <=> Glycerone phosphate + D-Glyceraldehyde 3-phosphate (R01068, EC 4.1.2.13). Catalysed by fructose-bisphosphate aldolase, class II: EUBC25_16990, fbaA (EUBC25_17380).

Further reactions
* Glycine => L-Serine. 5,10-Methylenetetrahydrofolate + Glycine + H2O <=> Tetrahydrofolate + L-Serine (R00945, EC 2.1.2.1). Catalysed by glycine hydroxymethyltransferase: glyA (EUBC25_03550).
* Hydroxypyruvate => D-Glycerate. D-Glycerate + NAD+ <=> Hydroxypyruvate + NADH + H+ (R01388, EC 1.1.1.29). Catalysed by glycerate dehydrogenase: EUBC25_09180, EUBC25_16960.
* 2-Phospho-D-glycerate <=> Phosphoenolpyruvate. 2-Phospho-D-glycerate <=> Phosphoenolpyruvate + H2O (R00658, EC 4.2.1.11). Catalysed by enolase 1/2/3: eno (EUBC25_18090).
* Acetate <=> Acetyl phosphate. ATP + Acetate <=> ADP + Acetyl phosphate (R00315, EC 2.7.2.1). Catalysed by acetate kinase: EUBC25_26000.
* Acetyl phosphate <=> Acetyl-CoA. Acetyl-CoA + Orthophosphate <=> CoA + Acetyl phosphate (R00230, EC 2.3.1.8). Catalysed by phosphate acetyltransferase: eutD (EUBC25_25990).
* D-Fructose 1,6-bisphosphate => D-Fructose 6-phosphate. D-Fructose 1,6-bisphosphate + H2O <=> D-Fructose 6-phosphate + Orthophosphate (R00762, EC 3.1.3.11). Catalysed by fructose-1,6-bisphosphatase III: fbp (EUBC25_22170).
* L-Serine => 5,10-Methylenetetrahydromethanopterin. L-Serine + 5,6,7,8-Tetrahydromethanopterin <=> 5,10-Methylenetetrahydromethanopterin + Glycine + H2O (R09099, EC 2.1.2.1). Catalysed by glycine hydroxymethyltransferase: glyA.
* 2-Phospho-D-glycerate <=> 3-Phospho-D-glycerate (R01518, EC 5.4.2.12). Catalysed by 2,3-bisphosphoglycerate-independent phosphoglycerate mutase: gpmI (EUBC25_25740); 2,3-bisphosphoglycerate-independent phosphoglycerate mutase: EUBC25_22230.

The pathway described above: Methane metabolism - Claveliimonas bilis
KEGG pathway cbil00680
Class: Metabolism > Energy metabolism
